Organism: Brachypodium distachyon
Source: BrachyCyc Gramene table (computationally predicted pathway/genome database)
The source copy stores no step order; order and directions below are inferred from shared metabolites.

Reactions in order:
1. H+ + H2O + cytidine => uridine + ammonium (EC 3.5.4.5)
   enzyme: cytidine deaminase activity, encoded by BRADI2G48040
2. uridine + GTP => H+ + UMP + GDP (EC 2.7.1.48)
   enzyme: phosphoribulokinase activity, encoded by BRADI4G34600, BRADI5G05077, BRADI3G52400, BRADI3G10140, BRADI3G41130, BRADI4G38030
   enzyme: phosphotransferase activity, alcohol group as acceptor, encoded by BRADI2G46690, BRADI3G52910, BRADI4G02607
   enzyme: unnamed (annotated "nucleotide catabolic process"), encoded by BRADI3G52220
   enzyme: unnamed (annotated "coenzyme A biosynthetic process"), encoded by BRADI1G22630, BRADI3G06370
   enzyme: ATPase activity, encoded by BRADI4G24120, BRADI1G63380, BRADI3G55580, BRADI1G29187
   enzyme: phosphopantetheine binding, encoded by BRADI5G13617
   enzyme: defense response, encoded by BRADI2G09434
   enzyme: nucleoside-triphosphatase activity, encoded by BRADI4G38950
   enzyme: ATPase activity, coupled to transmembrane movement of substances, encoded by BRADI2G58380, BRADI3G10680
   enzyme: ORF, encoded by BRADI4G42410, BRADI2G12800
   enzyme: nucleotide kinase activity, encoded by BRADI1G20640
   enzyme: SRP-dependent cotranslational protein targeting to membrane, encoded by BRADI2G61320
3. ATP + CMP <=> ADP + CDP (EC 2.7.4.14)
   enzyme: nucleotide kinase activity, encoded by BRADI5G02200, BRADI1G20640
4. ATP + CDP => ADP + CTP (EC 2.7.4.6)
   enzyme: nucleoside-triphosphatase activity, encoded by BRADI5G20077
   enzyme: unnamed (annotated "CTP biosynthetic process"), encoded by BRADI4G05300, BRADI3G33570, BRADI1G27120, BRADI3G46220, BRADI2G14210
   enzyme: ORF, encoded by BRADI1G57975
5. 5-phospho-α-D-ribose 1-diphosphate + uracil => diphosphate + UMP (EC 2.4.2.9)
   enzyme: phosphoribulokinase activity, encoded by BRADI4G34600, BRADI3G10140, BRADI3G41130, BRADI4G38030
   enzyme: uracil salvage, encoded by BRADI2G23490, BRADI2G30510
   enzyme: phosphotransferase activity, alcohol group as acceptor, encoded by BRADI3G52910
   enzyme: ORF, encoded by BRADI4G42410

Genes (36): BRADI2G48040, BRADI4G34600, BRADI2G46690, BRADI5G05077, BRADI3G52220, BRADI1G22630, BRADI4G24120, BRADI5G13617, BRADI2G09434, BRADI4G38950, BRADI1G63380, BRADI2G58380, BRADI3G55580, BRADI3G52400, BRADI3G52910, BRADI4G42410, BRADI1G29187, BRADI2G12800, BRADI3G06370, BRADI3G10140, BRADI1G20640, BRADI3G10680, BRADI3G41130, BRADI4G38030, BRADI2G61320, BRADI4G02607, BRADI5G02200, BRADI5G20077, BRADI4G05300, BRADI1G57975, BRADI3G33570, BRADI1G27120, BRADI3G46220, BRADI2G14210, BRADI2G23490, BRADI2G30510

Pathway name: salvage pathways of pyrimidine ribonucleotides

Identifier: PWY0-163
Synonyms: pyrimidine ribonucleotide/ribonucleoside metabolism
Pathway class: Pyrimidine Nucleotide Salvage
Linked pathways: uracil -> uracil:H+ symporter UraA; cytosine -> CodB cytosine NCS1 transporter; uridine -> nucleoside:H+ symporter NupG -> nucleoside:H+ symporter NupC; cytidine -> nucleoside:H+ symporter NupC -> nucleoside:H+ symporter NupG
Evidence in the reference record: experimental

Summary (from the reference record of this pathway):
The essential ribonucleoside triphosphates (UTP and CTP) can be synthesized de novo (see superpathway of pyrimidine ribonucleotides de novo biosynthesis) or by utilizing pyrimidines (uracil and cytosine) or their nucleosides (uridine and cytidine) that might be present in the environment. Any of these four compounds can serve as a total source of pyrimidine for both ribonucleoside triphosphates and subsequently for both deoxyribonucleoside triphosphates as well (see superpathway of pyrimidine deoxyribonucleotides de novo biosynthesis (E. coli)). Exogenously supplied cytosine is rapidly converted to uracil and subsequently converted to UMP which flows through a portion of the de novo pyrimidine biosynthesis pathway to UTP and CTP. 

Although enzymes are present in E. coli that are capable of converting cytidine directly to CTP, in fact exogenously supplied cytidine does not flow through this pathway. Instead, a very active cytidine deaminase converts it rapidly to uridine, which then flows to UTP and then to CTP. The existence of the direct pathway from cytidine to CTP is an accident of the lack of specificity of uridine kinase. Exogenously supplied cytidine will flow directly to CTP if cytidine deaminase is blocked by mutation. A CMP-specific kinase is present in E. coli. Its purpose is not to utilize externally supplied cytosine. Instead, it is to recover CMP generated intracellularly by the hydrolytic turnover of RNA.
